DNA damage response > nucleotide excision repair (NER) > transcription-coupled nucleotide excision repair (TC-NER)
Zoysia japonica ssp. nagirizaki, MapMan bin assignment (PLAZA 5.0)

Identifier: 14.6.2
Parent bin: DNA damage response > nucleotide excision repair (NER)
Child terms with annotated genes: DNA damage response > nucleotide excision repair (NER) > transcription-coupled nucleotide excision repair (TC-NER) > DNA repair protein (CSA) (1); DNA damage response > nucleotide excision repair (NER) > transcription-coupled nucleotide excision repair (TC-NER) > deubiquitinase (UBP12-13) (1); DNA damage response > nucleotide excision repair (NER) > transcription-coupled nucleotide excision repair (TC-NER) > DNA repair factor (UVSSA) (1)

DNA damage response > nucleotide excision repair (NER) > transcription-coupled nucleotide excision repair (TC-NER) > DNA repair protein (CSA) (1):
Zjn_sc00009.1.g05900.1.sm.mkhc

DNA damage response > nucleotide excision repair (NER) > transcription-coupled nucleotide excision repair (TC-NER) > deubiquitinase (UBP12-13) (1):
Zjn_sc00030.1.g03440.1.sm.mkhc

DNA damage response > nucleotide excision repair (NER) > transcription-coupled nucleotide excision repair (TC-NER) > DNA repair factor (UVSSA) (1):
- Zjn_sc00092.1.g00090.1.am.mk
